Organism: Paenibacillus selenitireducens. Proteins placed by automatic annotation (unreviewed entries).

Member: galactokinase (EC 2.7.1.6). Genes: galK (BVG16_06865, A0A1T2XKW2)
  alpha-D-galactose + ATP = alpha-D-galactose 1-phosphate + ADP + H(+) [RHEA:13553]
Member: UDP-glucose--hexose-1-phosphate uridylyltransferase (EC 2.7.7.12). Genes: galT (BVG16_06875, A0A1T2XKP8)
  alpha-D-galactose 1-phosphate + UDP-alpha-D-glucose = alpha-D-glucose 1-phosphate + UDP-alpha-D-galactose [RHEA:13989]
Member: UDP-glucose 4-epimerase (EC 5.1.3.2). Genes: BVG16_17830 (A0A1T2X878), BVG16_06870 (A0A1T2XL44)
  UDP-alpha-D-glucose = UDP-alpha-D-galactose [RHEA:22168]

Pathway: galactose metabolism (carbohydrate metabolism) in Paenibacillus selenitireducens.
